A KEGG organism pathway
Organism: Cyprinus carpio (common carp) (Eukaryotes > Animals > Fishes > Cypriniformes)
Projected from a reference pathway through KEGG orthologs, so not all of it need apply to this organism.

Interactions and regulation (reference wiring, genes placed by orthology)
amfr/109055263 [AMFR] activates the complex of uba52 group (uba52, rps27a, 109090410 [RP-L40e], 109096751 [RP-L40e], 122145261 [RP-S27Ae], 122137465 [UBB_C], 122138754 [UBB_C], 122145146 [UBB_C], 122146485 [UBB_C]) + mfn2 group (mfn2, rhot1b, rhot2, fkbp8, tomm70, 109081323 [MFN1], 109088358 [MFN1], 109098644 [MFN1], 109098645 [MFN1], 109059212 [MFN2], 109054359 [RHOT1], 109084531 [RHOT1], 109090380 [RHOT2], 109108857 [FKBP8], 109110739 [FKBP8], 122140416 [FKBP8], 109099230 [TOM70]) by ubiquitination.
smurf2 group (smurf2, smurf1, 109050906 [SMURF], 109057647 [SMURF]) activates the complex of uba52 group + mfn2 group by ubiquitination.
traf2a group (traf2a, 109063179 [TRAF2], 109065003 [TRAF2], 109066138 [TRAF2], 109088491 [TRAF2], 109103466 [TRAF2]) activates the complex of uba52 group + mfn2 group by ubiquitination.
march5l group (march5l, marchf5, 109067564 [MARCH5], 109110622 [MARCH5]) activates the complex of uba52 group + mfn2 group by ubiquitination.
ambra1a group (ambra1a, 109050618 [AMBRA1], 109050623 [AMBRA1], 109093327 [AMBRA1]) activates 109081627 [PINK1]/109100545 [PINK1] and 109048435 [HUWE1]/109065358 [HUWE1].
109081627 [PINK1]/109100545 [PINK1] activates bcl2l1/109070376 [BCL2L1] by phosphorylation.
bcl2l1/109070376 [BCL2L1] inhibits 109068612 [PGAM5]/109069712 [PGAM5]/109079232 [PGAM5].
109068612 [PGAM5]/109069712 [PGAM5]/109079232 [PGAM5] inhibits 109077467 [FUNDC1] group (109077467 [FUNDC1], 109082204 [FUNDC1], 109083486 [FUNDC1], 109083487 [FUNDC1]) by dephosphorylation.
109077467 [FUNDC1] group binds gabarapl2 group (gabarapl2, gabarapb, gabarapa, map1lc3a, map1lc3c, map1lc3b, 109050825 [GABARAP], 109083134 [GABARAP], zgc:92606, 109087391 [GABARAP], 109110069 [GABARAP], 109056358 [MAP1LC], 109059920 [MAP1LC], 109064716 [MAP1LC], 109079395 [MAP1LC], 109101903 [MAP1LC]).
109048435 [HUWE1]/109065358 [HUWE1] activates the complex of uba52 group + mfn2 group by ubiquitination.
The complex of 109081627 [PINK1]/109100545 [PINK1] + tomm40l group (tomm40l, 109088055 [TOM40], si:dkey-71l1.1, 109101915 [TOM40], 109104782 [TOM40], 109111856 [TOM40], 109111920 [TOM40]) + tomm70/109099230 [TOM70] + 109058620 [TOM20] group (109058620 [TOM20], 109062002 [TOM20], 109065493 [TOM20], 109084186 [TOM20]) + tomm7/122133936 [TOM7] activates siah1/109065637 [SIAH1], arih1l group (arih1l, arih1, 109061343 [ARIH1], 109078398 [ARIH1]) and becn1.
The complex of 109081627 [PINK1]/109100545 [PINK1] + tomm40l group + tomm70/109099230 [TOM70] + 109058620 [TOM20] group + tomm7/122133936 [TOM7] activates prkn by phosphorylation.
arih1l group activates the complex of uba52 group + mfn2 group by ubiquitination.
siah1/109065637 [SIAH1] activates the complex of uba52 group + mfn2 group by ubiquitination.
prkn activates the complex of uba52 group + mfn2 group by ubiquitination.
prkn inhibits mfn2/109059212 [MFN2].
mfn2/109059212 [MFN2] binds 109068649 [OPA1]/109092127 [OPA1].
mul1 group (mul1, mul1a, mul3, 109111501 [MUL1]) activates the complex of uba52 group + mfn2 group by ubiquitination.
tbk1/109074329 [TBK1] activates sqstm1/109053872 [SQSTM1], calcoco2/109100115 [CALCOCO2] and 109059744 [OPTN]/109074594 [OPTN] by phosphorylation.
calcoco2/109100115 [CALCOCO2] binds gabarapl2 group.
sqstm1/109053872 [SQSTM1] binds gabarapl2 group.
109059744 [OPTN]/109074594 [OPTN] binds gabarapl2 group.
usp8/109044928 [USP8] activates prkn.
109064337 [USP15] inhibits mfn2 group.
mfn2 group binds tax1bp1b group (tax1bp1b, 109049850 [TAX1BP1], 109053932 [TAX1BP1], 109087919 [TAX1BP1], 109112321 [TAX1BP1], 109113096 [TAX1BP1], 122133955 [TAX1BP1]), sqstm1/109053872 [SQSTM1], calcoco2/109100115 [CALCOCO2], 109059744 [OPTN]/109074594 [OPTN] and 109058435 [NBR1] group (109058435 [NBR1], 109061975 [NBR1], 109061997 [NBR1], 109091098 [NBR1]).
tax1bp1b group binds gabarapl2 group.
109058435 [NBR1] group binds gabarapl2 group.
109072423 [USP30]/109083179 [USP30]/109090349 [USP30] inhibits mfn2 group.
csnk2a2b group (csnk2a2b, csnk2a2a, csnk2a4, csnk2b, 109059818 [CSNK2A], 109082996 [CSNK2A], 109089057 [CSNK2A], 109104844 [CSNK2A], 109110327 [CSNK2A], zgc:86598, 109076866 [CSNK2B]) inhibits 109077467 [FUNDC1] group by phosphorylation.
src inhibits 109077467 [FUNDC1] group by phosphorylation.
ulk1b/109056437 [ULK1]/109057379 [ULK1] activates 109077467 [FUNDC1] group, bnip4 group (bnip4, bnip3, 109053710 [BNIP3], 109067993 [BNIP3], 109070680 [BNIP3], 109076294 [BNIP3], 109080090 [BNIP3]) and 109089223 [BNIP3L] group (109089223 [BNIP3L], 109090827 [BNIP3L], 109097302 [BNIP3L], 122134071 [BNIP3L], 122138746 [BNIP3L], 122146411 [BNIP3L]) by phosphorylation.
109089223 [BNIP3L] group binds gabarapl2 group.
bnip4 group binds gabarapl2 group.
109045292 [EIF2AK3]/109082614 [EIF2AK3]/109089599 [EIF2AK3] activates eif2s1a group (eif2s1a, eif2s1b, 109048356 [EIF2S1], 109109849 [EIF2S1]) by phosphorylation.
eif2s1a group activates atf4b group (atf4b, 109060203 [ATF4], 109068603 [ATF4], 109071389 [ATF4], 109072454 [ATF4], 109079321 [ATF4]).
atf4b group induces expression of prkn.
hrasb group (hrasb, rras, rras2, 109047565 [HRAS], 109055369 [HRAS], 109062366 [HRAS], 109070813 [HRAS], 109048105 [KRAS], 109050773 [KRAS], 109059246 [KRAS], zgc:55558, 109084682 [NRAS], 109084683 [NRAS], 109066952 [MRAS], 109087650 [MRAS], 109096009 [MRAS], 109096718 [MRAS], 109058708 [RRAS2], 109061083 [RRAS2]) indirectly activates 109088386 [HIF1A] group (109088386 [HIF1A], 109100693 [HIF1A], 109101721 [HIF1A], 109103773 [HIF1A], 109104573 [HIF1A]).
109088386 [HIF1A] group induces expression of bnip4 group and 109089223 [BNIP3L] group.
mapk10 group (mapk10, mapk8a, mapk9, 109078258 [JNK], 109084935 [JNK], 109096556 [JNK], 109099355 [JNK], 109101277 [JNK]) activates june group (june, jun, 109096570 [JUN], 109113363 [JUN]) by phosphorylation.
109098512 [transcription factor E2F1] induces expression of bnip4 group.
109082969 [RELA]/109093910 [RELA] represses expression of bnip4 group.
fkbp8 group (fkbp8, 109108857 [FKBP8], 109110739 [FKBP8], 122140416 [FKBP8]) binds gabarapl2 group.
mul1 group binds gabarapl2 group.
samm50 group (samm50, 109055986 [SAM50], 109055996 [SAM50], 109089861 [SAM50], 109112012 [SAM50]) binds gabarapl2 group.
phb2a group (phb2a, 109067695 [PHB2], 109076492 [PHB2], 109084427 [PHB2]) binds gabarapl2 group.
nlrx1/109103212 [NLRX1] binds gabarapl2 group.
mtx1b group (mtx1b, mtx3, mtx2, 109053432 [MTX], 109078840 [MTX], 109102554 [MTX]) binds gabarapl2 group.
sp1/109055633 [SP1] induces expression of 109089223 [BNIP3L] group.
tp53/109070898 [TP53]/109082764 [TP53] induces expression of 109089223 [BNIP3L] group.
rabgef1l group (rabgef1l, 109065489 [RABGEF1], 109096866 [RABGEF1], 109104910 [RABGEF1], 109108679 [RABGEF1], 122134121 [RABGEF1]) activates rab5aa group (rab5aa, rab5ab, rab5b, 109102285 [RAB5A], 109105139 [RAB5A], 109098684 [RAB5B], 109067151 [RAB5C], 109070204 [RAB5C]).
The complex of 109069210 [MON1] group (109069210 [MON1], 109070997 [MON1], 109074768 [MON1], 109074779 [MON1], 109091251 [MON1], 109097002 [MON1]) + ccz1/109051634 [CCZ1] activates zgc:100918 group (zgc:100918, 109060893 [RAB7A], 109061640 [RAB7A], 109075503 [RAB7A], 109083629 [RAB7A], si:dkey-13a21.4, 109100413 [RAB7A]).
prkn indirectly activates tfeb/109082687 [TFEB].
109066058 [FIS1]/109067359 [FIS1]/109083799 [FIS1] activates tbc1d17 group (tbc1d17, 109074189 [TBC1D15], 109074193 [TBC1D15], 109088738 [TBC1D15], 109110022 [TBC1D15], 109056790 [TBC1D17]).
tbc1d17 group activates zgc:100918 group.

Genes
109047565: GTPase HRas-like [K02833]
109055369: GTPase HRas [K02833]
109062366: GTPase HRas-like [K02833]
hrasb (109062821): HRas proto-oncogene, GTPase b [K02833]
109070813: GTPase HRas [K02833]
uba52 (109050014): ubiquitin-60S ribosomal protein L40 [K02927]
109090410: ubiquitin-60S ribosomal protein L40 [K02927]
109096751: ubiquitin-like [K02927]
rps27a (109107382): ubiquitin-40S ribosomal protein S27a [K02977]
122145261: ubiquitin-40S ribosomal protein S27a [K02977]
csnk2a2b (109050582): casein kinase II subunit alpha' [K03097; EC 2.7.11.1]
109059818: casein kinase II subunit alpha-like [K03097; EC 2.7.11.1]
csnk2a2a (109078273): casein kinase 2, alpha prime polypeptide a [K03097; EC 2.7.11.1]
csnk2a4 (109082273): LOW QUALITY PROTEIN: casein kinase II subunit alpha-like [K03097; EC 2.7.11.1]
109082996: casein kinase II subunit alpha'-like [K03097; EC 2.7.11.1]
109089057: casein kinase II subunit alpha-like [K03097; EC 2.7.11.1]
109104844: casein kinase II subunit alpha-like [K03097; EC 2.7.11.1]
109110327: casein kinase II subunit alpha'-like isoform X1 [K03097; EC 2.7.11.1]
zgc:86598 (109111955): casein kinase II subunit alpha [K03097; EC 2.7.11.1]
csnk2b (109070916): casein kinase II subunit beta [K03115]
109076866: casein kinase II subunit beta [K03115]
109063179: TNF receptor-associated factor 2-like [K03173; EC 2.3.2.27]
traf2a (109063188): TNF receptor-associated factor 2 [K03173; EC 2.3.2.27]
109065003: TNF receptor-associated factor 2-like [K03173; EC 2.3.2.27]
109066138: LOW QUALITY PROTEIN: TNF receptor-associated factor 2-like [K03173; EC 2.3.2.27]
109088491: TNF receptor-associated factor 2-like [K03173; EC 2.3.2.27]
109103466: TNF receptor-associated factor 2-like [K03173; EC 2.3.2.27]
109048356: eukaryotic translation initiation factor 2 subunit 1-like [K03237]
eif2s1a (109063362): eukaryotic translation initiation factor 2 subunit 1 [K03237]
109109849: eukaryotic translation initiation factor 2 subunit 1-like [K03237]
eif2s1b (109110372): eukaryotic translation initiation factor 2 subunit 1-like [K03237]
atf4b (109060201): activating transcription factor 4b [K04374]
109060203: cyclic AMP-dependent transcription factor ATF-4 [K04374]
109068603: cyclic AMP-dependent transcription factor ATF-4 [K04374]
109071389: cyclic AMP-dependent transcription factor ATF-4-like [K04374]
109072454: cyclic AMP-dependent transcription factor ATF-4-like [K04374]
109079321: cyclic AMP-dependent transcription factor ATF-4 [K04374]
109078258: mitogen-activated protein kinase 9-like isoform X1 [K04440; EC 2.7.11.24]
mapk10 (109079543): mitogen-activated protein kinase 10 isoform X1 [K04440; EC 2.7.11.24]
109084935: mitogen-activated protein kinase 8A isoform X1 [K04440; EC 2.7.11.24]
mapk8a (109094263): mitogen-activated protein kinase 8B isoform X1 [K04440; EC 2.7.11.24]
109096556: mitogen-activated protein kinase 8-like isoform X1 [K04440; EC 2.7.11.24]
109099355: mitogen-activated protein kinase 8 isoform X1 [K04440; EC 2.7.11.24]
109101277: mitogen-activated protein kinase 10-like [K04440; EC 2.7.11.24]
mapk9 (109110870): mitogen-activated protein kinase 9 isoform X1 [K04440; EC 2.7.11.24]
june (109048201): transcription factor AP-1 [K04448]
109096570: transcription factor AP-1 [K04448]
jun (109113360): transcription factor AP-1 [K04448]
109113363: transcription factor AP-1 [K04448]
109070898: cellular tumor antigen p53-like [K04451]
109082764: cellular tumor antigen p53-like isoform X1 [K04451]
tp53 (109083614): cellular tumor antigen p53 isoform X1 [K04451]
109065637: E3 ubiquitin-protein ligase Siah1 [K04506; EC 2.3.2.27]
siah1 (109081168): E3 ubiquitin-protein ligase Siah1 isoform X1 [K04506; EC 2.3.2.27]
prkn (109081461): E3 ubiquitin-protein ligase parkin isoform X1 [K04556; EC 2.3.2.31]
109070376: bcl-2-like protein 1 [K04570]
bcl2l1 (109078478): bcl-2-like protein 1 [K04570]
smurf2 (109049134): E3 ubiquitin-protein ligase SMURF2 isoform X1 [K04678; EC 2.3.2.26]
smurf1 (109050732): E3 ubiquitin-protein ligase SMURF1 isoform X1 [K04678; EC 2.3.2.26]
109050906: LOW QUALITY PROTEIN: E3 ubiquitin-protein ligase SMURF1-like [K04678; EC 2.3.2.26]
109057647: E3 ubiquitin-protein ligase SMURF2-like [K04678; EC 2.3.2.26]
109055633: transcription factor Sp1-like [K04684]
sp1 (109082561): transcription factor Sp1 isoform X1 [K04684]
109082969: transcription factor p65 [K04735]
109093910: transcription factor p65 [K04735]
109074329: serine\/threonine-protein kinase TBK1-like isoform X1 [K05410; EC 2.7.11.10]
tbk1 (109074335): LOW QUALITY PROTEIN: serine/threonine-protein kinase TBK1 [K05410; EC 2.7.11.10]
109081627: serine/threonine-protein kinase PINK1, mitochondrial-like [K05688; EC 2.7.11.1]
109100545: LOW QUALITY PROTEIN: serine/threonine-protein kinase PINK1, mitochondrial-like [K05688; EC 2.7.11.1]
src (109057740): proto-oncogene tyrosine-protein kinase Src-like [K05704; EC 2.7.10.2]
src (109108242): proto-oncogene tyrosine-protein kinase Src isoform X1 [K05704; EC 2.7.10.2]
109059212: LOW QUALITY PROTEIN: mitofusin-2-like [K06030; EC 3.6.5.-]
mfn2 (109065032): mitofusin-2 [K06030; EC 3.6.5.-]
109055986: sorting and assembly machinery component 50 homolog B isoform X1 [K07277]
109055996: sorting and assembly machinery component 50 homolog B-like [K07277]
samm50 (109065139): sorting and assembly machinery component 50 homolog A [K07277]
109089861: sorting and assembly machinery component 50 homolog B-like [K07277]
109112012: LOW QUALITY PROTEIN: sorting and assembly machinery component 50 homolog A-like [K07277]
109048105: GTPase HRas-like [K07827]
109050773: GTPase KRas-like [K07827]
109059246: GTPase KRas isoform X2 [K07827]
zgc:55558 (109069553): GTPase HRas-like isoform X1 [K07827]
109084682: GTPase NRas-like [K07828]
109084683: GTPase NRas [K07828]
rras (109048465): ras-related protein R-Ras [K07830]
109058708: ras-related protein R-Ras [K07830]
109061083: LOW QUALITY PROTEIN: ras-related protein R-Ras2 [K07830]
rras2 (109084783): ras-related protein R-Ras2 [K07830]
109066952: ras-related protein M-Ras-like [K07831]
109087650: ras-related protein M-Ras-like isoform X1 [K07831]
109096009: ras-related protein M-Ras-like [K07831]
109096718: ras-related protein M-Ras isoform X2 [K07831]
109054359: LOW QUALITY PROTEIN: mitochondrial Rho GTPase 1-A-like [K07870; EC 3.6.5.-]
109084531: LOW QUALITY PROTEIN: mitochondrial Rho GTPase 1-A-like [K07870; EC 3.6.5.-]
rhot1b (109092315): mitochondrial Rho GTPase 1b isoform X1 [K07870; EC 3.6.5.-]
rhot2 (109087541): mitochondrial Rho GTPase 2 [K07871; EC 3.6.5.-]
109090380: mitochondrial Rho GTPase 2-like isoform X1 [K07871; EC 3.6.5.-]
rab5aa (109066323): ras-related protein Rab-5A [K07887]
109102285: ras-related protein Rab-5A-like [K07887]
109105139: ras-related protein Rab-5A-like [K07887]
rab5ab (109105144): ras-related protein Rab-5A [K07887]
rab5b (109065414): ras-related protein Rab-5B-like [K07888]
109098684: ras-related protein Rab-5B-like [K07888]
109067151: ras-related protein Rab-5C-like [K07889]
109070204: ras-related protein Rab-5C-like [K07889]
zgc:100918 (109055367): ras-related protein Rab-7a-like [K07897; EC 3.6.5.2]
109060893: ras-related protein Rab-7a-like [K07897; EC 3.6.5.2]
109061640: ras-related protein Rab-7a-like [K07897; EC 3.6.5.2]
109075503: ras-related protein Rab-7a-like isoform X1 [K07897; EC 3.6.5.2]
109083629: ras-related protein Rab-7a [K07897; EC 3.6.5.2]
si:dkey-13a21.4 (109095417): ras-related protein Rab-7a-like isoform X1 [K07897; EC 3.6.5.2]
109100413: ras-related protein rab7-like [K07897; EC 3.6.5.2]
109088386: hypoxia-inducible factor 1-alpha-like [K08268]
109100693: hypoxia-inducible factor 1-alpha-like [K08268]
109101721: hypoxia-inducible factor 1-alpha [K08268]
109103773: hypoxia-inducible factor 1-alpha-like isoform X1 [K08268]
109104573: hypoxia-inducible factor 1-alpha-like isoform X1 [K08268]
becn1 (109061261): beclin-1 [K08334]
109050825: gamma-aminobutyric acid receptor-associated protein-like 2 [K08341]
gabarapl2 (109051152): gamma-aminobutyric acid receptor-associated protein-like 2 [K08341]
109083134: gamma-aminobutyric acid receptor-associated protein-like 1 [K08341]
zgc:92606 (109083157): gamma-aminobutyric acid receptor-associated protein-like 1 [K08341]
gabarapb (109087390): gamma-aminobutyric acid receptor-associated protein [K08341]
109087391: gamma-aminobutyric acid receptor-associated protein [K08341]
gabarapa (109090462): gamma-aminobutyric acid receptor-associated protein-like [K08341]
109110069: gamma-aminobutyric acid receptor-associated protein-like [K08341]
122137465: polyubiquitin-C [K08770]
122138754: polyubiquitin-B [K08770]
122145146: polyubiquitin-C-like [K08770]
122146485: polyubiquitin-C [K08770]
109045292: LOW QUALITY PROTEIN: eukaryotic translation initiation factor 2-alpha kinase 3-like [K08860; EC 2.7.11.1]
109082614: eukaryotic translation initiation factor 2-alpha kinase 3-like isoform X1 [K08860; EC 2.7.11.1]
109089599: eukaryotic translation initiation factor 2-alpha kinase 3-like [K08860; EC 2.7.11.1]
109071457: forkhead box protein O3-like [K09408]
foxo3a (109107864): forkhead box protein O3-like [K09408]
fkbp8 (109047347): peptidyl-prolyl cis-trans isomerase FKBP8 [K09574; EC 5.2.1.8]
109108857: peptidyl-prolyl cis-trans isomerase FKBP8-like [K09574; EC 5.2.1.8]
109110739: uncharacterized protein LOC109110739 [K09574; EC 5.2.1.8]
122140416: peptidyl-prolyl cis-trans isomerase FKBP8-like [K09574; EC 5.2.1.8]
map1lc3a (109055349): microtubule-associated proteins 1A/1B light chain 3A [K10435]
109056358: microtubule-associated proteins 1A/1B light chain 3C-like isoform X1 [K10435]
map1lc3c (109058611): microtubule-associated proteins 1A/1B light chain 3C isoform X2 [K10435]
109059920: microtubule-associated proteins 1A/1B light chain 3A [K10435]
109064716: microtubule-associated proteins 1A/1B light chain 3B-like [K10435]
109079395: LOW QUALITY PROTEIN: microtubule-associated proteins 1A/1B light chain 3C-like [K10435]
109101903: microtubule-associated proteins 1A/1B light chain 3C-like [K10435]
map1lc3b (109113325): microtubule-associated proteins 1A/1B light chain 3B isoform X1 [K10435]
109048435: LOW QUALITY PROTEIN: E3 ubiquitin-protein ligase HUWE1-like [K10592; EC 2.3.2.26]
109065358: LOW QUALITY PROTEIN: E3 ubiquitin-protein ligase HUWE1-like [K10592; EC 2.3.2.26]
amfr (109053324): LOW QUALITY PROTEIN: E3 ubiquitin-protein ligase AMFR [K10636; EC 2.3.2.36]
109055263: E3 ubiquitin-protein ligase AMFR-like [K10636; EC 2.3.2.36]
march5l (109065581): E3 ubiquitin-protein ligase MARCH5 [K10660; EC 2.3.2.27]
109067564: E3 ubiquitin-protein ligase MARCH5-like [K10660; EC 2.3.2.27]
marchf5 (109100556): LOW QUALITY PROTEIN: E3 ubiquitin-protein ligase MARCH5-like [K10660; EC 2.3.2.27]
109110622: E3 ubiquitin-protein ligase MARCH5-like [K10660; EC 2.3.2.27]
109088055: mitochondrial import receptor subunit TOM40 [K11518]
si:dkey-71l1.1 (109090642): mitochondrial import receptor subunit TOM40B-like [K11518]
109101915: mitochondrial import receptor subunit TOM40B-like [K11518]
109104782: mitochondrial import receptor subunit TOM40 homolog [K11518]
109111856: mitochondrial import receptor subunit TOM40 homolog [K11518]
tomm40l (109111867): mitochondrial import receptor subunit TOM40 homolog [K11518]
109111920: mitochondrial import receptor subunit TOM40 homolog [K11518]
109044928: LOW QUALITY PROTEIN: ubiquitin carboxyl-terminal hydrolase 8-like [K11839; EC 3.4.19.12]
usp8 (109064159): ubiquitin carboxyl-terminal hydrolase 8-like isoform X1 [K11839; EC 3.4.19.12]
109072423: ubiquitin carboxyl-terminal hydrolase 30 isoform X1 [K11851; EC 3.4.19.12]
109083179: LOW QUALITY PROTEIN: ubiquitin carboxyl-terminal hydrolase 30-like [K11851; EC 3.4.19.12]
109090349: LOW QUALITY PROTEIN: ubiquitin carboxyl-terminal hydrolase 30-like [K11851; EC 3.4.19.12]
arih1l (109061339): E3 ubiquitin-protein ligase arih1l [K11968; EC 2.3.2.31]
109061343: E3 ubiquitin-protein ligase arih1l-like [K11968; EC 2.3.2.31]
109078398: E3 ubiquitin-protein ligase arih1-like [K11968; EC 2.3.2.31]
arih1 (109108735): E3 ubiquitin-protein ligase arih1 [K11968; EC 2.3.2.31]
nlrx1 (109103209): NLR family member X1-like isoform X1 [K12653]
109103212: NLR family member X1 [K12653]
vcp (109046175): transitional endoplasmic reticulum ATPase [K13525]
109046179: transitional endoplasmic reticulum ATPase [K13525]
109063765: zgc:136908 [K13525]
109053872: sequestosome-1-like [K14381]
sqstm1 (109082293): LOW QUALITY PROTEIN: sequestosome-1-like [K14381]
bnip4 (109053705): BCL2/adenovirus E1B 19 kDa protein-interacting protein 3-like [K15464]
109053710: BCL2/adenovirus E1B 19 kDa protein-interacting protein 3-like [K15464]
109067993: BCL2/adenovirus E1B 19 kDa protein-interacting protein 3-like [K15464]
109070680: BCL2/adenovirus E1B 19 kDa protein-interacting protein 3-like [K15464]
bnip3 (109070683): BCL2/adenovirus E1B 19 kDa protein-interacting protein 3-like [K15464]
109076294: BCL2/adenovirus E1B 19 kDa protein-interacting protein 3-like [K15464]
109080090: BCL2/adenovirus E1B 19 kDa protein-interacting protein 3-like [K15464]
109089223: LOW QUALITY PROTEIN: BCL2/adenovirus E1B 19 kDa protein-interacting protein 3-like [K15465]
109090827: uncharacterized protein LOC109090827 [K15465]
109097302: BCL2/adenovirus E1B 19 kDa protein-interacting protein 3-like isoform X1 [K15465]
122134071: BCL2\/adenovirus E1B 19 kDa protein-interacting protein 3-like [K15465]
122138746: BCL2\/adenovirus E1B 19 kDa protein-interacting protein 3-like [K15465]
122146411: BCL2\/adenovirus E1B 19 kDa protein-interacting protein 3-like [K15465]
tfeb (109068267): transcription factor EB [K15590]
109082687: transcription factor EB [K15590]
109068612: serine/threonine-protein phosphatase PGAM5, mitochondrial-like isoform X1 [K15637; EC 3.1.3.16]
109069712: serine/threonine-protein phosphatase PGAM5, mitochondrial isoform X1 [K15637; EC 3.1.3.16]
109079232: serine/threonine-protein phosphatase PGAM5, mitochondrial-like [K15637; EC 3.1.3.16]
mul1 (109048197): mitochondrial ubiquitin ligase activator of NFKB 1 [K15688; EC 2.3.2.27]
mul1 (109053202): mitochondrial ubiquitin ligase activator of NFKB 1-like [K15688; EC 2.3.2.27]
mul1a (109063671): mitochondrial ubiquitin ligase activator of nfkb 1-A [K15688; EC 2.3.2.27]
mul3 (109107804): mitochondrial ubiquitin ligase activator of nfkb 1-A [K15688; EC 2.3.2.27]
109111501: mitochondrial ubiquitin ligase activator of nfkb 1-A-like [K15688; EC 2.3.2.27]
109068649: dynamin-like 120 kDa protein, mitochondrial [K17079; EC 3.6.5.5]
109092127: LOW QUALITY PROTEIN: dynamin-like 120 kDa protein, mitochondrial [K17079; EC 3.6.5.5]
phb2a (109051921): prohibitin-2-like [K17081]
109067695: prohibitin-2-like [K17081]
109076492: prohibitin-2-like isoform X1 [K17081]
109084427: prohibitin-2-like isoform X1 [K17081]
109098512: transcription factor E2F1 [K17454]
109099230: LOW QUALITY PROTEIN: mitochondrial import receptor subunit TOM70-like [K17768]
tomm70 (109099573): mitochondrial import receptor subunit TOM70-like [K17768]
109058620: mitochondrial import receptor subunit TOM20 homolog B [K17770]
109062002: mitochondrial import receptor subunit TOM20 homolog B-like [K17770]
109065493: mitochondrial import receptor subunit TOM20 homolog [K17770]
109084186: mitochondrial import receptor subunit TOM20 homolog [K17770]
tomm7 (109065314): mitochondrial import receptor subunit TOM7 homolog [K17771]
122133936: mitochondrial import receptor subunit TOM7 homolog [K17771]
tomm7 (122140694): mitochondrial import receptor subunit TOM7 homolog [K17771]
109053432: metaxin-1-like [K17776]
mtx1b (109068625): metaxin-1-like [K17776]
mtx3 (109078833): metaxin-3 isoform X1 [K17776]
109078840: metaxin-3-like [K17776]
109102554: metaxin-2-like [K17776]
mtx2 (109102561): metaxin-2 [K17776]
109049999: autophagy-related protein 9A-like [K17907]
109064363: autophagy-related protein 9A-like [K17907]
109070230: autophagy-related protein 9A-like [K17907]
109091718: autophagy-related protein 9A-like [K17907]
122134137: autophagy-related protein 9A-like isoform X1 [K17907]
109066058: mitochondrial fission 1 protein-like [K17969]
109067359: mitochondrial fission 1 protein-like [K17969]
109083799: mitochondrial fission 1 protein-like [K17969]
109050618: LOW QUALITY PROTEIN: activating molecule in BECN1-regulated autophagy protein 1-like [K17985]
109050623: activating molecule in BECN1-regulated autophagy protein 1-like [K17985]
ambra1a (109084051): activating molecule in BECN1-regulated autophagy protein 1a isoform X1 [K17985]
109093327: activating molecule in BECN1-regulated autophagy protein 1-like isoform X1 [K17985]
109077467: FUN14 domain-containing protein 1-like isoform X1 [K17986]
109082204: FUN14 domain-containing protein 1-like [K17986]
109083486: FUN14 domain-containing protein 1 [K17986]
109083487: FUN14 domain-containing protein 1-like [K17986]
109058435: next to BRCA1 gene 1 protein-like [K17987]
109061975: LOW QUALITY PROTEIN: next to BRCA1 gene 1 protein-like [K17987]
109061997: next to BRCA1 gene 1 protein-like isoform X1 [K17987]
109091098: next to BRCA1 gene 1 protein-like isoform X1 [K17987]
tbc1d17 (109048949): TBC1 domain family member 17 [K19945]
109056790: TBC1 domain family member 17-like [K19945]
109059744: LOW QUALITY PROTEIN: optineurin-like [K19946]
109074594: optineurin [K19946]
rabgef1l (109061504): rab5 GDP/GTP exchange factor-like [K20131]
109065489: rab5 GDP/GTP exchange factor-like [K20131]
109096866: rab5 GDP/GTP exchange factor-like isoform X1 [K20131]
109104910: rab5 GDP/GTP exchange factor-like isoform X1 [K20131]
109108679: rab5 GDP/GTP exchange factor-like isoform X1 [K20131]
122134121: LOW QUALITY PROTEIN: rab5 GDP\/GTP exchange factor-like [K20131]
109074189: TBC1 domain family member 15-like [K20168]
109074193: TBC1 domain family member 15-like [K20168]
109088738: TBC1 domain family member 15-like [K20168]
109110022: TBC1 domain family member 15-like isoform X1 [K20168]
109069210: LOW QUALITY PROTEIN: protein SAND-like [K20195]
109070997: protein SAND-like [K20195]
109074768: vacuolar fusion protein MON1 homolog B-like [K20195]
109074779: vacuolar fusion protein MON1 homolog B-like [K20195]
109091251: LOW QUALITY PROTEIN: vacuolar fusion protein MON1 homolog B-like [K20195]
109097002: protein SAND-like [K20195]
109064337: ubiquitin carboxyl-terminal hydrolase 15-like isoform X1 [K21343; EC 3.4.19.12]
tax1bp1b (109049846): tax1-binding protein 1 homolog B isoform X1 [K21347]
109049850: tax1-binding protein 1 homolog B-like isoform X1 [K21347]
109053932: tax1-binding protein 1 homolog A-like [K21347]
109087919: tax1-binding protein 1 homolog A-like [K21347]
109112321: tax1-binding protein 1 homolog A-like [K21347]
109113096: tax1-binding protein 1 homolog A-like [K21347]
122133955: tax1-binding protein 1 homolog B-like isoform X1 [K21347]
109100115: LOW QUALITY PROTEIN: calcium-binding and coiled-coil domain-containing protein 2-like [K21348]
calcoco2 (109110348): calcium-binding and coiled-coil domain-containing protein 2-like [K21348]
109081323: mitofusin-1-like [K21356; EC 3.6.5.-]
109088358: mitofusin-1-like isoform X1 [K21356; EC 3.6.5.-]
109098644: mitofusin-1-like [K21356; EC 3.6.5.-]
109098645: mitofusin-1-like [K21356; EC 3.6.5.-]
ulk1b (109046278): serine/threonine-protein kinase ULK1-like [K21357; EC 2.7.11.1]
109056437: serine\/threonine-protein kinase ULK1-like [K21357; EC 2.7.11.1]
109057379: serine/threonine-protein kinase ULK1-like [K21357; EC 2.7.11.1]
109051634: LOW QUALITY PROTEIN: vacuolar fusion protein CCZ1 homolog [K27045]
ccz1 (109052174): vacuolar fusion protein CCZ1 homolog isoform X1 [K27045]

This pathway is Mitophagy - animal - Cyprinus carpio (common carp).
KEGG pathway ccar04137
Class: Cellular Processes > Transport and catabolism
